# Protein modification > glycosylation > N-linked glycosylation > complex N-glycan maturation

Organism: Aquilegia oxysepala
Source: MapMan bin assignment (PLAZA 5.0)

Protein modification > glycosylation > N-linked glycosylation > complex N-glycan maturation > class-I glucosidase I (1):
Aqoxy5G03417

Protein modification > glycosylation > N-linked glycosylation > complex N-glycan maturation > alpha-1,4-fucosyltransferase (1):
Aqoxy6G00159

Protein modification > glycosylation > N-linked glycosylation > complex N-glycan maturation > class-II glucosidase II heterodimer (2):
Aqoxy6G00334, Aqoxy6G00336

Protein modification > glycosylation > N-linked glycosylation > complex N-glycan maturation > class-I alpha-mannosidase I (1):
Aqoxy7G02880

Protein modification > glycosylation > N-linked glycosylation > complex N-glycan maturation > class-II alpha-mannosidase II (1):
Aqoxy3G03133

Protein modification > glycosylation > N-linked glycosylation > complex N-glycan maturation > N-acetylglucosamine transferase (GnT-I) (1):
Aqoxy5G00999

Protein modification > glycosylation > N-linked glycosylation > complex N-glycan maturation > N-acetylglucosaminyltransferase (GnT-II) (1):
Aqoxy1G04250

Protein modification > glycosylation > N-linked glycosylation > complex N-glycan maturation > beta-1,2-xylosyltransferase (2):
Aqoxy1G04042, Aqoxy4G01189

Protein modification > glycosylation > N-linked glycosylation > complex N-glycan maturation > alpha-1,3-fucosyltransferase (1):
Aqoxy6G01316

Protein modification > glycosylation > N-linked glycosylation > complex N-glycan maturation > beta-1,3-galactosyltransferase (1):
Aqoxy3G03395_Aqoxy3G03396

Identifier: 18.1.1.6
Parent bin: Protein modification > glycosylation > N-linked glycosylation
Child terms with annotated genes: Protein modification > glycosylation > N-linked glycosylation > complex N-glycan maturation > class-I glucosidase I (1); Protein modification > glycosylation > N-linked glycosylation > complex N-glycan maturation > alpha-1,4-fucosyltransferase (1); Protein modification > glycosylation > N-linked glycosylation > complex N-glycan maturation > class-II glucosidase II heterodimer (2); Protein modification > glycosylation > N-linked glycosylation > complex N-glycan maturation > class-I alpha-mannosidase I (1); Protein modification > glycosylation > N-linked glycosylation > complex N-glycan maturation > class-II alpha-mannosidase II (1); Protein modification > glycosylation > N-linked glycosylation > complex N-glycan maturation > N-acetylglucosamine transferase (GnT-I) (1); Protein modification > glycosylation > N-linked glycosylation > complex N-glycan maturation > N-acetylglucosaminyltransferase (GnT-II) (1); Protein modification > glycosylation > N-linked glycosylation > complex N-glycan maturation > beta-1,2-xylosyltransferase (2); Protein modification > glycosylation > N-linked glycosylation > complex N-glycan maturation > alpha-1,3-fucosyltransferase (1); Protein modification > glycosylation > N-linked glycosylation > complex N-glycan maturation > beta-1,3-galactosyltransferase (1)
